(R)-pantothenate biosynthesis in Nocardioides marmotae

Class: Cofactor biosynthesis. Proteins placed by automatic annotation (unreviewed entries).

Sub-pathway: (R)-pantoate from 3-methyl-2-oxobutanoate
Step 1 of 2: 3-methyl-2-oxobutanoate hydroxymethyltransferase (EC 2.1.2.11). Genes: panB (GGQ22_15225, A0A6I3JE18)
  (6R)-5,10-methylene-5,6,7,8-tetrahydrofolate + 3-methyl-2-oxobutanoate + H2O = 2-dehydropantoate + (6S)-5,6,7,8-tetrahydrofolate [RHEA:11824]

Sub-pathway: beta-alanine from L-aspartate
Step 1 of 1: aspartate 1-decarboxylase (EC 4.1.1.11). Genes: panD (GGQ22_00765, A0A6I3ISV4)
  L-aspartate + H(+) = beta-alanine + CO2 [RHEA:19497]

Sub-pathway: (R)-pantothenate from (R)-pantoate and beta-alanine
Step 1 of 1: pantoate--beta-alanine ligase (AMP-forming) (EC 6.3.2.1). Genes: panC (GGQ22_00760, A0A6I3J3L9)
  (R)-pantoate + beta-alanine + ATP = (R)-pantothenate + AMP + diphosphate + H(+) [RHEA:10912]
